Organism: Acer truncatum
Source: MapMan bin assignment (PLAZA 5.0)

GET3-recruitment component (1):
Atru.chr12.635

Component SGT2 (2):
Atru.chr13.1453_Atru.chr13.1454, Atru.chr13.1476_Atru.chr13.1477

MapMan bin: Protein translocation > endoplasmic reticulum > GET post-translational insertion system > GET4-GET5 scaffold subcomplex
Identifier: 23.3.2.3
Parent bin: Protein translocation > endoplasmic reticulum > GET post-translational insertion system
Child terms with annotated genes: Protein translocation > endoplasmic reticulum > GET post-translational insertion system > GET4-GET5 scaffold subcomplex > GET3-recruitment component GET4 (1); Protein translocation > endoplasmic reticulum > GET post-translational insertion system > GET4-GET5 scaffold subcomplex > component SGT2 (2)
